RNA biosynthesis > transcriptional regulation > transcription factor (DPB3)
Phyllostachys edulis, MapMan bin assignment (PLAZA 5.0)

Identifier: 15.5.48
Parent bin: RNA biosynthesis > transcriptional regulation

Genes assigned to this bin (3):
- PH02Gene24896
- PH02Gene08903
- PH02Gene08400
